MLOC_75166 targets
Hordeum vulgare, PlantRegMap

Method: promoter motif matches that lie in conserved elements or pass the FunTFBS conservation filter

Targets with a functional binding site (FunTFBS) (17):
MLOC_10208, MLOC_10369, MLOC_13447, MLOC_21064, MLOC_27727, MLOC_498, MLOC_54778, MLOC_57983, MLOC_60702, MLOC_62670, MLOC_65182, MLOC_6885, MLOC_69634, MLOC_7311, MLOC_75166, MLOC_75175, MLOC_79489

Targets with a motif in a conserved element (44):
MLOC_1044, MLOC_10787, MLOC_12897, MLOC_13299, MLOC_14013, MLOC_14433, MLOC_16765, MLOC_18031, MLOC_20488, MLOC_24040, MLOC_29832, MLOC_36466, MLOC_36991, MLOC_37228, MLOC_4465, MLOC_47751, MLOC_48709, MLOC_52098, MLOC_53626, MLOC_53941, MLOC_55735, MLOC_55888, MLOC_56252, MLOC_57153, MLOC_57684,
MLOC_59029, MLOC_5950, MLOC_60402, MLOC_60937, MLOC_60983, MLOC_6125, MLOC_63578, MLOC_63849, MLOC_67588, MLOC_67883, MLOC_68334, MLOC_68876, MLOC_69872, MLOC_70254, MLOC_72312, MLOC_72534, MLOC_74270, MLOC_76885, MLOC_81294
